A KEGG organism pathway
Organism: Zobellella denitrificans (Prokaryotes > Bacteria > other Gammaproteobacteria > Zobellella)
Genes are placed on KEGG's reference pathway by orthology. The organism may not use every step.

[Reactions]
- di-trans,poly-cis-Undecaprenyl diphosphate => di-trans,poly-cis-Undecaprenyl phosphate. di-trans,poly-cis-Undecaprenyl diphosphate + H2O <=> di-trans,poly-cis-Undecaprenyl phosphate + Orthophosphate (R05627, EC 3.6.1.27). Catalysed by undecaprenyl-diphosphatase: AN401_01965; undecaprenyl-diphosphatase: AN401_09060.
- UDP-N-acetyl-alpha-D-glucosamine => UDP-2-acetamido-4-dehydro-2,6-dideoxyglucose. UDP-N-acetyl-alpha-D-glucosamine <=> UDP-2-acetamido-4-dehydro-2,6-dideoxyglucose + H2O (R10266, EC 4.2.1.135). Catalysed by UDP-N-acetylglucosamine 4,6-dehydratase: AN401_12685.

This pathway is Teichoic acid biosynthesis - Zobellella denitrificans.
KEGG pathway zdf00552
Class: Metabolism > Glycan biosynthesis and metabolism
